Pantothenate and CoA biosynthesis - Vibrio rotiferianus
KEGG pathway vro00770
Organism: Vibrio rotiferianus (Prokaryotes > Bacteria > other Gammaproteobacteria > Vibrio)
Derived from the reference map by orthology, which does not show that the pathway is active here.
Class: Metabolism > Metabolism of cofactors and vitamins

Coenzyme A biosynthesis, pantothenate => CoA (module M00120, complete in this genome)
Step 1: Pantothenate => D-4'-Phosphopantothenate. ATP + Pantothenate <=> ADP + D-4'-Phosphopantothenate (R03018, EC 2.7.1.33). Catalysed by type I pantothenate kinase: BSZ04_24210.
Step 2: D-4'-Phosphopantothenate => (R)-4'-Phosphopantothenoyl-L-cysteine. CTP + D-4'-Phosphopantothenate + L-Cysteine <=> CMP + Diphosphate + (R)-4'-Phosphopantothenoyl-L-cysteine (R04231, EC 6.3.2.5). Catalysed by phosphopantothenoylcysteine decarboxylase / phosphopantothenate---cysteine ligase: BSZ04_22435.
Step 3: (R)-4'-Phosphopantothenoyl-L-cysteine => Pantetheine 4'-phosphate. (R)-4'-Phosphopantothenoyl-L-cysteine <=> Pantetheine 4'-phosphate + CO2 (R03269, EC 4.1.1.36). Catalysed by phosphopantothenoylcysteine decarboxylase / phosphopantothenate---cysteine ligase: BSZ04_22435.
Step 4: Pantetheine 4'-phosphate <=> Dephospho-CoA. ATP + Pantetheine 4'-phosphate <=> Diphosphate + Dephospho-CoA (R03035, EC 2.7.7.3). Catalysed by pantetheine-phosphate adenylyltransferase: BSZ04_22390.
Step 5: Dephospho-CoA => CoA. ATP + Dephospho-CoA <=> ADP + CoA (R00130, EC 2.7.1.24). Catalysed by dephospho-CoA kinase: BSZ04_10880.

Pantothenate biosynthesis, valine/L-aspartate => pantothenate (module M00119, partly present)
Step 1: L-Valine <=> 3-Methyl-2-oxobutanoic acid. L-Valine + 2-Oxoglutarate <=> 3-Methyl-2-oxobutanoic acid + L-Glutamate (R01214, EC 2.6.1.42). Catalysed by branched-chain amino acid aminotransferase: BSZ04_23460.
Step 2: 3-Methyl-2-oxobutanoic acid => 2-Dehydropantoate. 5,10-Methylenetetrahydrofolate + 3-Methyl-2-oxobutanoic acid + H2O <=> Tetrahydrofolate + 2-Dehydropantoate (R01226, EC 2.1.2.11). Catalysed by 3-methyl-2-oxobutanoate hydroxymethyltransferase: BSZ04_10975.
Step 3: 2-Dehydropantoate <=> (R)-Pantoate. (R)-Pantoate + NADP+ <=> 2-Dehydropantoate + NADPH + H+ (R02472, EC 1.1.1.169). Catalysed by 2-dehydropantoate 2-reductase: BSZ04_11695.
Step 4: New starting compound: L-Aspartate => beta-Alanine. L-Aspartate <=> beta-Alanine + CO2 (R00489, EC 4.1.1.11). Catalysed by aspartate 1-decarboxylase: BSZ04_14010.
Step 5: (R)-Pantoate + beta-Alanine => Pantothenate. ATP + (R)-Pantoate + beta-Alanine <=> AMP + Diphosphate + Pantothenate (R02473, EC 6.3.2.1). Catalysed by pantoate--beta-alanine ligase: BSZ04_10970.

Further reactions
Pantetheine 4'-phosphate <=> Dephospho-CoA. Dephospho-CoA + H2O <=> Pantetheine 4'-phosphate + AMP (R03036, EC 3.6.1.9). Catalysed by nucleoside triphosphate diphosphatase: BSZ04_10650.
CoA + Apo-[acyl-carrier protein] => Acyl-carrier protein + Adenosine 3',5'-bisphosphate. CoA + Apo-[acyl-carrier protein] <=> Adenosine 3',5'-bisphosphate + Acyl-carrier protein (R01625, EC 2.7.8.7). Catalysed by holo-[acyl-carrier protein] synthase: BSZ04_10625.
Acyl-carrier protein => Pantetheine 4'-phosphate + Apo-[acyl-carrier protein]. Acyl-carrier protein + H2O <=> Pantetheine 4'-phosphate + Apo-[acyl-carrier protein] (R01623, EC 3.1.4.14). Catalysed by acyl carrier protein phosphodiesterase: BSZ04_08640.
Pyruvate => (S)-2-Acetolactate. (S)-2-Acetolactate + CO2 <=> 2 Pyruvate (R00226, EC 2.2.1.6). Catalysed by acetolactate synthase I/II/III large subunit: BSZ04_21520, BSZ04_23470; acetolactate synthase I/III small subunit: BSZ04_21515; acetolactate synthase II small subunit: BSZ04_23465.
(S)-2-Acetolactate => (R)-2,3-Dihydroxy-3-methylbutanoate. (R)-2,3-Dihydroxy-3-methylbutanoate + NADP+ <=> (S)-2-Acetolactate + NADPH + H+ (R04439, EC 1.1.1.86). Catalysed by ketol-acid reductoisomerase: BSZ04_23075.
(R)-2,3-Dihydroxy-3-methylbutanoate => 3-Methyl-2-oxobutanoic acid. (R)-2,3-Dihydroxy-3-methylbutanoate <=> 3-Methyl-2-oxobutanoic acid + H2O (R04441, EC 4.2.1.9). Catalysed by dihydroxy-acid dehydratase: BSZ04_23455.
Pantetheine => Pantetheine 4'-phosphate. ATP + Pantetheine <=> ADP + Pantetheine 4'-phosphate (R02971, EC 2.7.1.33). Catalysed by type I pantothenate kinase: BSZ04_24210.
N-((R)-Pantothenoyl)-L-cysteine => (R)-4'-Phosphopantothenoyl-L-cysteine. ATP + N-((R)-Pantothenoyl)-L-cysteine <=> ADP + (R)-4'-Phosphopantothenoyl-L-cysteine (R04391, EC 2.7.1.33). Catalysed by type I pantothenate kinase: BSZ04_24210.

Modules complete in this genome
Valine/isoleucine biosynthesis, pyruvate => valine / 2-oxobutanoate => isoleucine (M00019)
Coenzyme A biosynthesis, pantothenate => CoA (M00120)
